Riboflavin metabolism - Peribacillus sp. R9-11
KEGG pathway peri00740
Organism: Peribacillus sp. R9-11 (Prokaryotes > Bacteria > Bacilli > Peribacillus)
Genes are placed on KEGG's reference pathway by orthology. The organism may not use every step.
Class: Metabolism > Metabolism of cofactors and vitamins

Riboflavin biosynthesis, plants and bacteria, GTP => riboflavin/FMN/FAD (module M00125, complete in this genome):
(1) GTP => 2,5-Diamino-6-(5-phospho-D-ribosylamino)pyrimidin-4(3H)-one. GTP + 4 H2O <=> Formate + 2,5-Diamino-6-(5-phospho-D-ribosylamino)pyrimidin-4(3H)-one + 2 Orthophosphate (R00425, EC 3.5.4.25). Catalysed by GTP cyclohydrolase II: RE409_10460, RE409_25235.
(2) 2,5-Diamino-6-(5-phospho-D-ribosylamino)pyrimidin-4(3H)-one => 5-Amino-6-(5'-phosphoribosylamino)uracil. 2,5-Diamino-6-(5-phospho-D-ribosylamino)pyrimidin-4(3H)-one + H2O <=> 5-Amino-6-(5'-phosphoribosylamino)uracil + Ammonia (R03459, EC 3.5.4.26). Catalysed by diaminohydroxyphosphoribosylaminopyrimidine deaminase / 5-amino-6-(5-phosphoribosylamino)uracil reductase: ribD (RE409_25230).
(3) 5-Amino-6-(5'-phosphoribosylamino)uracil => 5-Amino-6-(5'-phospho-D-ribitylamino)uracil. 5-Amino-6-(5'-phospho-D-ribitylamino)uracil + NADP+ <=> 5-Amino-6-(5'-phosphoribosylamino)uracil + NADPH + H+ (R03458, EC 1.1.1.193). Catalysed by diaminohydroxyphosphoribosylaminopyrimidine deaminase / 5-amino-6-(5-phosphoribosylamino)uracil reductase: ribD.
(4) 5-Amino-6-(5'-phospho-D-ribitylamino)uracil => 5-Amino-6-(1-D-ribitylamino)uracil. 5-Amino-6-(5'-phospho-D-ribitylamino)uracil + H2O <=> 5-Amino-6-(1-D-ribitylamino)uracil + Orthophosphate (R07280, EC 3.1.3.104). Catalysed by 5-amino-6-(5-phospho-D-ribitylamino)uracil phosphatase: RE409_06735.
(5) New starting compound: D-Ribulose 5-phosphate => L-3,4-Dihydroxybutan-2-one 4-phosphate. D-Ribulose 5-phosphate <=> L-3,4-Dihydroxybutan-2-one 4-phosphate + Formate (R07281, EC 4.1.99.12). Catalysed by 3,4-dihydroxy 2-butanone 4-phosphate synthase: ribB (RE409_02790).
(6) 5-Amino-6-(1-D-ribitylamino)uracil + L-3,4-Dihydroxybutan-2-one 4-phosphate => 6,7-Dimethyl-8-(D-ribityl)lumazine. 5-Amino-6-(1-D-ribitylamino)uracil + L-3,4-Dihydroxybutan-2-one 4-phosphate <=> 6,7-Dimethyl-8-(D-ribityl)lumazine + 2 H2O + Orthophosphate (R04457, EC 2.5.1.78). Catalysed by 6,7-dimethyl-8-ribityllumazine synthase: ribE (RE409_02795).
(7) 6,7-Dimethyl-8-(D-ribityl)lumazine => Riboflavin. 2 6,7-Dimethyl-8-(D-ribityl)lumazine <=> Riboflavin + 5-Amino-6-(1-D-ribitylamino)uracil (R00066, EC 2.5.1.9). Catalysed by riboflavin synthase: ribE (RE409_02785).
(8) Riboflavin => FMN. ATP + Riboflavin <=> ADP + FMN (R00549, EC 2.7.1.26). Catalysed by riboflavin kinase: RE409_29280, RE409_29320; riboflavin kinase / FMN adenylyltransferase: ribF (RE409_09025).
(9) FMN => FAD. ATP + FMN <=> Diphosphate + FAD (R00161, EC 2.7.7.2). Catalysed by riboflavin kinase / FMN adenylyltransferase: ribF.

Further reactions:
- Reduced FMN => Dimethylbenzimidazole. Reduced FMN + Oxygen <=> Dimethylbenzimidazole + D-Erythrose 4-phosphate + H2O (R09083, EC 1.13.11.79). Catalysed by 5,6-dimethylbenzimidazole synthase: bluB (RE409_02720).
- Dimethylallyl phosphate + Reduced FMN => Prenylated FMNH2. Dimethylallyl phosphate + Reduced FMN <=> Prenylated FMNH2 + Orthophosphate (R11225, EC 2.5.1.129). Catalysed by flavin prenyltransferase: RE409_28245.
- FMN => Reduced FMN. Reduced FMN + NADP+ <=> FMN + NADPH + H+ (R05706, EC 1.5.1.38). Catalysed by FMN reductase: ssuE (RE409_15550); FMN reductase (NADPH): nfsA (RE409_04985).
- FAD => FADH2. FAD + NADPH + H+ <=> FADH2 + NADP+ (R09520, EC 1.5.1.45). Catalysed by FAD reductase [NAD(P)H]: RE409_29385.
- FAD => FADH2. FADH2 + NAD+ <=> FAD + NADH + H+ (R09748, EC 1.5.1.45). Catalysed by FAD reductase [NAD(P)H]: RE409_29385.
- Dimethylallyl diphosphate => Dimethylallyl phosphate. Dimethylallyl diphosphate + H2O <=> Dimethylallyl phosphate + Orthophosphate (R12896, EC 3.6.1.-). Catalysed by ADP-ribose diphosphatase: RE409_18340.
- Prenol => Dimethylallyl phosphate. Prenol + ATP <=> Dimethylallyl phosphate + ADP (R12897, EC 2.7.1.-). Catalysed by hydroxyethylthiazole kinase: thiM (RE409_07360).

Modules complete in this genome:
- Riboflavin biosynthesis, plants and bacteria, GTP => riboflavin/FMN/FAD (M00125)
